Nucleotide salvage pathway in Megasphaera paucivorans DSM 16981
Subsystem of AGORA2 Megasphaera paucivorans DSM 16981, a genome-scale metabolic model of Megasphaera paucivorans DSM 16981, version 2.01. It holds 3 reactions and 3 genes.
Reactions are grouped by the subsystem they have in other AGORA2 strains.

1. Guanine Phosphoribosyltransferase, EC 2.4.2.22, 2.4.2.7, 2.4.2.8
   Guanine + 5-Phospho-alpha-D-ribose 1-diphosphate → GMP + Diphosphate  (cytoplasm)
   Genes: BLR11_RS07130

2. Hypoxanthine Phosphoribosyltransferase (Hypoxanthine), EC 2.4.2.8
   Hypoxanthine + 5-Phospho-alpha-D-ribose 1-diphosphate → IMP + Diphosphate  (cytoplasm)
   Genes: BLR11_RS07130

3. uracil phosphoribosyltransferase, EC 2.4.2.9
   5-Phospho-alpha-D-ribose 1-diphosphate + uracil → Diphosphate + UMP  (cytoplasm)
   Genes: (BLR11_RS09340 or BLR11_RS04245) and BLR11_RS09340